EMBL GEMs Stenoxybacter acetivorans DSM 19021: Energy Metabolism
Organism: Stenoxybacter acetivorans DSM 19021
5 reactions and 3 genes.
The model file names no subsystems; reactions are grouped by the subsystem or pathway that their identifiers have in BiGG, VMH, KEGG or MetaCyc, so a group may be only a fragment of its pathway.

reaction | equation | compartment | EC | gene rule | PMID
FERIRDe: Quinon:iron(III) oxidoreductase | 2 Fe3+ [extracellular space] + Ubiquinol [cytosol] => 2 Fe2+ [extracellular space] + 2 H+ [extracellular space] + Ubiquinone [cytosol] | several | - | - | -
HYDFDN2r: Ferredoxin NADPH linked hydrogenase | 2 H2 + NADP+ + Ferredoxin (oxidized form 4:2) <=> 3 H+ + NADPH + Ferredoxin (reduced form 4:2) | cytosol | - | - | -
NADHDH: NADH dehydrogenase | 3 H+ [cytosol] + NADH [cytosol] + Ubiquinone [cytosol] => NAD+ [cytosol] + 2 H+ [extracellular space] + Ubiquinol [cytosol] | several | - | WP_037585686.1 or WP_037587064.1 | -
CYTBCYTC: Cytochrome b Cytochrome c electron transfer | Ferrocytochrome c C42H53FeN8O6S2 + Ferricytochrome c <=> Ferricytochrome b + Ferrocytochrome C | cytosol | - | WP_037586550.1 | -
CYTBMQOR2pp: Cytochrome b Menaquinone oxidoreductase | Menaquinol 8 [cytosol] + 2 Ferricytochrome b [cytosol] => Menaquinone 8 [cytosol] + 2 H+ [periplasm] + 2 Ferrocytochrome c C42H53FeN8O6S2 [cytosol] | several | - | - | -

Genes: WP_037586550.1, WP_037585686.1, WP_037587064.1